Gut microbiome atlas model msp_1284: Purine metabolism
Organism: unclassified Bacteroides (metagenomic species pangenome msp_1284)
46 reactions.
The model file names no subsystems; reactions are grouped by the subsystem or pathway that their identifiers have in BiGG, VMH, KEGG or MetaCyc, so a group may be only a fragment of its pathway.

1. ATP pyrophosphate-lyase (cyclizing), EC 4.6.1.1
   ATP → PPi + cAMP  (cytosol)

2. Adenosine 3',5'-phosphate 5'-nucleotidohydrolase, EC 3.1.4.17
   H2O + cAMP → AMP  (cytosol)

3. ATP:AMP phosphotransferase, EC 2.7.4.3
   ATP + AMP ⇌ 2 ADP  (cytosol)

4. Adenosine 5'-monophosphate phosphohydrolase, EC 3.1.3.5, 3.1.3.5
   H2O + AMP → Phosphate + H+ + Adenosine  (cytosol)

5. Adenosine:orthophosphate ribosyltransferase, EC 2.4.2.1
   Phosphate + H+ + Adenosine ⇌ Adenine + Ribose 1-phosphate  (cytosol)

6. AMP:pyrophosphate phosphoribosyltransferase, EC 2.4.2.7, 2.4.2.8
   PRPP + Adenine → PPi + AMP  (cytosol)

7. Deoxyadenosine:orthophosphate ribosyltransferase, EC 2.4.2.1, 2.4.2.4
   Phosphate + H+ + Deoxyadenosine ⇌ Adenine + deoxyribose-1-phosphate  (cytosol)

8. Deoxyguanosine:orthophosphate ribosyltransferase, EC 2.4.2.1, 2.4.2.4
   Phosphate + H+ + Deoxyguanosine ⇌ Guanine + deoxyribose-1-phosphate  (cytosol)

9. GMP:pyrophosphate phosphoribosyltransferase, EC 2.4.2.7, 2.4.2.8, 2.4.2.22
   PRPP + Guanine → PPi + GMP  (cytosol)

10. ATP:(d)GMP phosphotransferase, EC 2.7.4.8
   ATP + GMP ⇌ ADP + GDP  (cytosol)

11. Guanosine 5'-monophosphate phosphohydrolase, EC 3.1.3.5, 3.1.3.5
   H2O + GMP → Phosphate + H+ + Guanosine  (cytosol)

12. guanosine:orthophosphate ribosyltransferase, EC 2.4.2.1, 2.4.2.15
   Phosphate + H+ + Guanosine ⇌ Guanine + Ribose 1-phosphate  (cytosol)

13. inosine:orthophosphate ribosyltransferase, EC 2.4.2.1, 2.4.2.15
   Phosphate + H+ + Inosine ⇌ HYXN + Ribose 1-phosphate  (cytosol)

14. Deoxyinosine:orthophosphate ribosyltransferase, EC 2.4.2.1, 2.4.2.4
   Phosphate + H+ + Deoxyinosine ⇌ HYXN + deoxyribose-1-phosphate  (cytosol)

15. Xanthosine:orthophosphate ribosyltransferase, EC 2.4.2.1
   Phosphate + H+ + Xanthosine ⇌ XAN + Ribose 1-phosphate  (cytosol)

16. XMP:pyrophosphate phosphoribosyltransferase, EC 2.4.2.22, 2.4.2.8
   PRPP + XAN → PPi + XMP  (cytosol)

17. IMP:NAD+ oxidoreductase, EC 1.1.1.205
   H2O + NAD + IMP ⇌ NADH + H+ + XMP  (cytosol)

18. Xanthosine-5'-phosphate:L-glutamine amido-ligase (AMP-forming), EC 6.3.5.2
   H2O + ATP + L-Glutamine + XMP → PPi + AMP + L-Glutamate + H+ + GMP  (cytosol)

19. Xanthosine 5'-phosphate phosphohydrolase, EC 3.1.3.5, 3.1.3.5
   H2O + XMP → Phosphate + H+ + Xanthosine  (cytosol)

20. Guanosine 5'-triphosphate pyrophosphohydrolase, EC 3.6.1.8, 3.6.1.19
   H2O + GTP → PPi + GMP  (cytosol)

21. ATP:GTP 3'-pyrophosphotransferase, EC 2.7.6.5
   ATP + GTP → AMP + Guanosine 5'-triphosphate,3'-diphosphate  (cytosol)

22. Guanosine 3'-diphosphate 5'-triphosphate 5'-phosphohydrolase, EC 3.6.1.11, 3.6.1.40
   H2O + Guanosine 5'-triphosphate,3'-diphosphate → Phosphate + H+ + Guanosine 3',5'-bis(diphosphate)  (cytosol)

23. Guanosine-3',5'-bis(diphosphate) 3'-pyrophosphohydrolase, EC 3.1.7.2
   H2O + Guanosine 3',5'-bis(diphosphate) → PPi + GDP  (cytosol)

24. GTP pyrophosphate-lyase (cyclizing), EC 4.6.1.1, 4.6.1.2
   GTP → PPi + cGMP  (cytosol)

25. Inosine 5'-triphosphate pyrophosphohydrolase, EC 3.6.1.8, 3.6.1.19
   H2O + ITP → PPi + IMP  (cytosol)

26. Inosine 5'-monophosphate phosphohydrolase, EC 3.1.3.5, 3.1.3.5
   H2O + IMP → Phosphate + H+ + Inosine  (cytosol)

27. IMP 1,2-hydrolase (decyclizing), EC 3.5.4.10
   H2O + IMP ⇌ FAICAR  (cytosol)

28. IMP:L-aspartate ligase (GDP-forming), EC 6.3.4.4
   GTP + L-Aspartate + IMP ⇌ Phosphate + GDP + 2 H+ + Adenylosuccinate  (cytosol)

29. N6-(1,2-Dicarboxyethyl)AMP AMP-lyase, EC 4.3.2.2
   Adenylosuccinate ⇌ AMP + Fumarate  (cytosol)

30. 1-(5'-Phosphoribosyl)-5-amino-4-(N-succinocarboxamide)-imidazole, EC 4.3.2.2
   SAICAR ⇌ Fumarate + AICAR  (cytosol)

31. 10-Formyltetrahydrofolate:5'-phosphoribosyl-5-amino-4-, EC 2.1.2.3
   10-Formyltetrahydrofolate + AICAR → Tetrahydrofolate + FAICAR  (cytosol)

32. ADPribose ribophosphohydrolase, EC 3.6.1.13
   H2O + ADPribose → AMP + ribose-5-phosphate  (cytosol)

33. 5-Phosphoribosylamine:pyrophosphate phosphoribosyltransferase, EC 2.4.2.14
   H2O + L-Glutamine + PRPP → PPi + L-Glutamate + 5-Phosphoribosylamine  (cytosol)

34. 5-Phospho-D-ribosylamine:glycine ligase (ADP-forming), EC 6.3.4.13
   ATP + Glycine + 5-Phosphoribosylamine → ADP + Phosphate + H+ + GAR  (cytosol)

35. 10-Formyltetrahydrofolate:5'-phosphoribosylglycinamide, EC 2.1.2.2
   10-Formyltetrahydrofolate + GAR → H+ + Tetrahydrofolate + N-Formyl-GAR  (cytosol)

36. 5'-Phosphoribosylformylglycinamide:L-glutamine amido-ligase, EC 6.3.5.3
   H2O + ATP + L-Glutamine + N-Formyl-GAR → ADP + Phosphate + L-Glutamate + H+ + 5'-Phosphoribosylformylglycinamidine  (cytosol)

37. 2-(Formamido)-N1-(5-phosphoribosyl)acetamidine cyclo-ligase, EC 6.3.3.1
   ATP + 5'-Phosphoribosylformylglycinamidine ⇌ ADP + Phosphate + H+ + AIR  (cytosol)

38. XTP pyrophosphohydrolase, EC 3.6.1.19
   H2O + XTP → PPi + XMP  (cytosol)

39. 2'-Deoxyinosine-5'-triphosphate pyrophosphohydrolase, EC 3.6.1.19
   H2O + dITP → PPi + dIMP  (cytosol)

40. 1-(5'-Phosphoribosyl)-5-amino-4-imidazolecarboxamide:pyrophosphate, EC 2.4.2.7
   PRPP + 5-Amino-4-imidazolecarboxyamide → PPi + AICAR  (cytosol)

41. Ribonucleotide reductase: GDP, EC 1.17.4.1
   GDP + trdrd → H2O + dGDP + trdox  (cytosol)

42. ATP:(d)GMP phosphotransferase, EC 2.7.4.12, 2.7.4.8
   ATP + dGMP ⇌ ADP + dGDP  (cytosol)

43. Ribonucleotide reductase: GTP, EC 1.17.4.2
   GTP + trdrd → H2O + dGTP + trdox  (cytosol)

44. 2'-Deoxyguanosine 5'-triphosphate pyrophosphohydrolase, EC 3.6.1.19
   H2O + dGTP → PPi + dGMP  (cytosol)

45. 2'-Deoxyguanosine 5'-monophosphate phosphohydrolase, EC 3.1.3.5, 3.1.3.5
   H2O + dGMP → Phosphate + H+ + Deoxyguanosine  (cytosol)

46. dGTP triphosphohydrolase, EC 3.1.5.1
   H+ + Deoxyguanosine + Triphosphate → H2O + dGTP  (cytosol)